Organism: Chromochloris zofingiensis
Source: CzofingiensisCyc enzyme list, placed on PMN pathways by enzyme name (computationally predicted pathway/genome database)

Steps:
1. ATP + CMP <=> ADP + CDP (EC 2.7.4.14, 2.7.4.25)
   enzyme: CMP kinase, encoded by Cz03g28050, Cz09g16130, Cz03g28110
2. ATP + CDP => ADP + CTP (EC 2.7.4.6)
   no enzyme is linked to this step in the database

Genes (3): Cz03g28050, Cz09g16130, Cz03g28110

The pathway described above is: CMP phosphorylation

Identifier: PWY-7205
Pathway class: Pyrimidine Nucleotide Salvage
Part of: superpathway of pyrimidine ribonucleosides salvage
Linked pathways: CMP -> pyrimidine ribonucleosides salvage I
Evidence in the reference record: experimental
